L-homocysteine biosynthesis in Brevibacillus brevis NBRC 100599

Class: Amino-acid biosynthesis. Proteins placed by automatic annotation (unreviewed entries).

Sub-pathway: L-homocysteine from S-adenosyl-L-homocysteine
Step 1 of 1: adenosylhomocysteinase (EC 3.13.2.1). Genes: ahcY (BBR47_38470, C0ZGB5)
  S-adenosyl-L-homocysteine + H2O = L-homocysteine + adenosine [RHEA:21708]
